Folate biosynthesis - Dolichospermum compactum
KEGG pathway dcm00790
Organism: Dolichospermum compactum (Prokaryotes > Bacteria > Cyanobacteriota > Dolichospermum)
The steps and any description are KEGG's general ones. This genome's genes are matched to them by orthology.
Only part of this genome's gene assignments is listed here.
Class: Metabolism > Metabolism of cofactors and vitamins

## Tetrahydrofolate biosynthesis, GTP => THF (module M00126, complete in this genome)
1) GTP => Formamidopyrimidine nucleoside triphosphate. GTP + H2O <=> Formamidopyrimidine nucleoside triphosphate (R00428, EC 3.5.4.16). Catalysed by GTP cyclohydrolase IA: NIES806_05280, folE (NIES806_40170).
2) Formamidopyrimidine nucleoside triphosphate => 2,5-Diaminopyrimidine nucleoside triphosphate. Formamidopyrimidine nucleoside triphosphate + H2O <=> 2,5-Diaminopyrimidine nucleoside triphosphate + Formate (R05046, EC 3.5.4.16). Catalysed by GTP cyclohydrolase IA: NIES806_05280, folE.
3) 2,5-Diaminopyrimidine nucleoside triphosphate <=> 2,5-Diamino-6-(5'-triphosphoryl-3',4'-trihydroxy-2'-oxopentyl)-amino-4-oxopyrimidine (R05048, EC 3.5.4.16). Catalysed by GTP cyclohydrolase IA: NIES806_05280, folE.
4) 2,5-Diamino-6-(5'-triphosphoryl-3',4'-trihydroxy-2'-oxopentyl)-amino-4-oxopyrimidine => 7,8-Dihydroneopterin 3'-triphosphate. 7,8-Dihydroneopterin 3'-triphosphate + H2O <=> 2,5-Diamino-6-(5'-triphosphoryl-3',4'-trihydroxy-2'-oxopentyl)-amino-4-oxopyrimidine (R04639, EC 3.5.4.16). Catalysed by GTP cyclohydrolase IA: NIES806_05280, folE.
5) 7,8-Dihydroneopterin 3'-triphosphate => Dihydroneopterin phosphate. Reaction R04638.
6) Dihydroneopterin phosphate => 7,8-Dihydroneopterin. Reaction R04621.
* Alternative to steps 5-6: 7,8-Dihydroneopterin 3'-triphosphate => 7,8-Dihydroneopterin. 7,8-Dihydroneopterin 3'-triphosphate + 3 H2O <=> 7,8-Dihydroneopterin + 3 Orthophosphate (R04620, EC 3.1.3.1). Catalysed by alkaline phosphatase: NIES806_18060.
7) 7,8-Dihydroneopterin => 6-(Hydroxymethyl)-7,8-dihydropterin. 7,8-Dihydroneopterin <=> Glycolaldehyde + 6-(Hydroxymethyl)-7,8-dihydropterin (R03504, EC 4.1.2.25). Catalysed by 7,8-dihydroneopterin aldolase/epimerase/oxygenase: NIES806_19630.
8) 6-(Hydroxymethyl)-7,8-dihydropterin => 6-Hydroxymethyl-7,8-dihydropterin diphosphate. ATP + 6-(Hydroxymethyl)-7,8-dihydropterin <=> AMP + 6-Hydroxymethyl-7,8-dihydropterin diphosphate (R03503, EC 2.7.6.3). Catalysed by 2-amino-4-hydroxy-6-hydroxymethyldihydropteridine diphosphokinase: NIES806_36560.
9) From the product of step 7: 6-(Hydroxymethyl)-7,8-dihydropterin => Dihydropteroate. 6-(Hydroxymethyl)-7,8-dihydropterin + 4-Aminobenzoate <=> Dihydropteroate + H2O (R03066, EC 2.5.1.15). Catalysed by dihydropteroate synthase: NIES806_34500.
10) From the product of step 8: 6-Hydroxymethyl-7,8-dihydropterin diphosphate => Dihydropteroate. 6-Hydroxymethyl-7,8-dihydropterin diphosphate + 4-Aminobenzoate <=> Diphosphate + Dihydropteroate (R03067, EC 2.5.1.15). Catalysed by dihydropteroate synthase: NIES806_34500.
11) Dihydropteroate => Dihydrofolate. ATP + Dihydropteroate + L-Glutamate <=> ADP + Orthophosphate + Dihydrofolate (R02237, EC 6.3.2.12, 6.3.2.17). Catalysed by dihydrofolate synthase / folylpolyglutamate synthase: NIES806_16060.
12) Dihydrofolate <=> Tetrahydrofolate. Tetrahydrofolate + NAD+ <=> Dihydrofolate + NADH + H+ (R00936, EC 1.5.1.3). Catalysed by dihydrofolate reductase: NIES806_39780. Alternatively: Tetrahydrofolate + NADP+ <=> Dihydrofolate + NADPH + H+ (R00939, EC 1.5.1.3). Catalysed by dihydrofolate reductase: NIES806_39780.

## PreQ1 biosynthesis, GTP => 7-Aminomethyl-7-deazaguanine (module M00988, complete in this genome)
1) GTP => Formamidopyrimidine nucleoside triphosphate. Reaction R00428 (NIES806_05280, folE), as in step 1 of module M00126.
2) Formamidopyrimidine nucleoside triphosphate => 2,5-Diaminopyrimidine nucleoside triphosphate. Reaction R05046 (NIES806_05280, folE), as in step 2 of module M00126.
3) 2,5-Diaminopyrimidine nucleoside triphosphate => 2,5-Diamino-6-(5'-triphosphoryl-3',4'-trihydroxy-2'-oxopentyl)-amino-4-oxopyrimidine. Reaction R05048 (NIES806_05280, folE), as in step 3 of module M00126.
4) 2,5-Diamino-6-(5'-triphosphoryl-3',4'-trihydroxy-2'-oxopentyl)-amino-4-oxopyrimidine => 7,8-Dihydroneopterin 3'-triphosphate. Reaction R04639 (NIES806_05280, folE), as in step 4 of module M00126.
5) 7,8-Dihydroneopterin 3'-triphosphate => 6-Carboxy-5,6,7,8-tetrahydropterin. 7,8-Dihydroneopterin 3'-triphosphate + H2O <=> 6-Carboxy-5,6,7,8-tetrahydropterin + Acetaldehyde + Triphosphate (R09959, EC 4.1.2.50). Catalysed by 6-pyruvoyltetrahydropterin/6-carboxytetrahydropterin synthase: NIES806_02340, NIES806_08900.
6) 6-Carboxy-5,6,7,8-tetrahydropterin => 7-Carboxy-7-carbaguanine. 6-Carboxy-5,6,7,8-tetrahydropterin <=> 7-Carboxy-7-carbaguanine + Ammonia (R10002, EC 4.3.99.3). Catalysed by 7-carboxy-7-deazaguanine synthase: NIES806_02330.
7) 7-Carboxy-7-carbaguanine => 7-Cyano-7-carbaguanine. 2 ATP + Ammonia + 7-Carboxy-7-carbaguanine <=> 2 AMP + 2 Diphosphate + 7-Cyano-7-carbaguanine (R09978, EC 6.3.4.20). Catalysed by 7-cyano-7-deazaguanine synthase: NIES806_28760.
8) 7-Cyano-7-carbaguanine => 7-Aminomethyl-7-carbaguanine. 7-Aminomethyl-7-carbaguanine + 2 NADP+ <=> 7-Cyano-7-carbaguanine + 2 NADPH + 2 H+ (R07605, EC 1.7.1.13). Catalysed by 7-cyano-7-deazaguanine reductase: NIES806_02700.

## Molybdenum cofactor biosynthesis, GTP => molybdenum cofactor (module M00880, complete in this genome)
1) GTP => (8S)-3',8-Cyclo-7,8-dihydroguanosine 5'-triphosphate. GTP + S-Adenosyl-L-methionine + Reduced acceptor <=> (8S)-3',8-Cyclo-7,8-dihydroguanosine 5'-triphosphate + 5'-Deoxyadenosine + L-Methionine + Acceptor (R09394, EC 4.1.99.22). Catalysed by GTP 3',8-cyclase: NIES806_28850.
2) (8S)-3',8-Cyclo-7,8-dihydroguanosine 5'-triphosphate => Precursor Z. (8S)-3',8-Cyclo-7,8-dihydroguanosine 5'-triphosphate + H2O <=> Precursor Z + Diphosphate (R11372, EC 4.6.1.17). Catalysed by cyclic pyranopterin monophosphate synthase: moaC (NIES806_15000).
3) Precursor Z => Molybdopterin. Precursor Z + 2 Thiocarboxy-[sulfur-carrier protein] <=> Molybdopterin + 2 Sulfur-carrier protein (R09395, EC 2.8.1.12). Catalysed by molybdopterin synthase catalytic subunit: NIES806_02220.
4) Molybdopterin => Adenylated molybdopterin. ATP + Molybdopterin <=> Diphosphate + Adenylated molybdopterin (R09726, EC 2.7.7.75). Catalysed by molybdopterin adenylyltransferase: NIES806_18040.
5) Adenylated molybdopterin => Molybdoenzyme molybdenum cofactor. Adenylated molybdopterin + Molybdate <=> Molybdoenzyme molybdenum cofactor + AMP + H2O (R09735, EC 2.10.1.1). Catalysed by molybdopterin molybdotransferase: NIES806_15900.

## Further reactions
* GTP => 2,5-Diamino-6-(5-phospho-D-ribosylamino)pyrimidin-4(3H)-one. GTP + 4 H2O <=> Formate + 2,5-Diamino-6-(5-phospho-D-ribosylamino)pyrimidin-4(3H)-one + 2 Orthophosphate (R00425, EC 3.5.4.25). Catalysed by 3,4-dihydroxy 2-butanone 4-phosphate synthase / GTP cyclohydrolase II: NIES806_08610.
* 7,8-Dihydroneopterin 3'-triphosphate => 6-Pyruvoyltetrahydropterin. 7,8-Dihydroneopterin 3'-triphosphate <=> 6-Pyruvoyltetrahydropterin + Triphosphate (R04286, EC 4.2.3.12). Catalysed by 6-pyruvoyltetrahydropterin/6-carboxytetrahydropterin synthase: NIES806_02340, NIES806_08900.
* 7,8-Dihydroneopterin => 7,8-Dihydroxanthopterin. 7,8-Dihydroneopterin + Oxygen <=> 7,8-Dihydroxanthopterin + Formate + Glycolaldehyde (R11037, EC 1.13.11.81). Catalysed by 7,8-dihydroneopterin aldolase/epimerase/oxygenase: NIES806_19630.
* 7,8-Dihydroneopterin <=> 7,8-Dihydromonapterin (R11073, EC 5.1.99.8). Catalysed by 7,8-dihydroneopterin aldolase/epimerase/oxygenase: NIES806_19630.
* Dihydrofolate <=> Folate. Dihydrofolate + NAD+ <=> Folate + NADH + H+ (R02235, EC 1.5.1.3). Catalysed by dihydrofolate reductase: NIES806_39780.
* Folate => Tetrahydrofolate. Tetrahydrofolate + 2 NAD+ <=> Folate + 2 NADH + 2 H+ (R00937, EC 1.5.1.3). Catalysed by dihydrofolate reductase: NIES806_39780.
* Tetrahydrofolate <=> THF-L-glutamate. ATP + Tetrahydrofolate + L-Glutamate <=> ADP + Orthophosphate + THF-L-glutamate (R00942, EC 6.3.2.17). Catalysed by dihydrofolate synthase / folylpolyglutamate synthase: NIES806_16060.
* Folate => Tetrahydrofolate. Tetrahydrofolate + 2 NADP+ <=> Folate + 2 NADPH + 2 H+ (R00940, EC 1.5.1.3). Catalysed by dihydrofolate reductase: NIES806_39780.
* Dihydrofolate <=> Folate. Dihydrofolate + NADP+ <=> Folate + NADPH + H+ (R02236, EC 1.5.1.3). Catalysed by dihydrofolate reductase: NIES806_39780.
* 4a-Hydroxytetrahydrobiopterin => Dihydrobiopterin. 4a-Hydroxytetrahydrobiopterin <=> Dihydrobiopterin + H2O (R04734, EC 4.2.1.96). Catalysed by 4a-hydroxytetrahydrobiopterin dehydratase: NIES806_45160.
* 7,8-Dihydrobiopterin => Tetrahydrobiopterin. Tetrahydrobiopterin + NADP+ <=> 7,8-Dihydrobiopterin + NADPH + H+ (R11765, EC 1.5.1.3). Catalysed by dihydrofolate reductase: NIES806_39780.
* Molybdoenzyme molybdenum cofactor => Guanylyl molybdenum cofactor. Molybdoenzyme molybdenum cofactor + GTP <=> Guanylyl molybdenum cofactor + Diphosphate (R11581, EC 2.7.7.77). Catalysed by molybdenum cofactor guanylyltransferase: NIES806_11620.
* Molybdoenzyme molybdenum cofactor => Cytidylyl molybdenum cofactor. Molybdoenzyme molybdenum cofactor + CTP <=> Cytidylyl molybdenum cofactor + Diphosphate (R11582, EC 2.7.7.76). Catalysed by molybdenum cofactor cytidylyltransferase: NIES806_05800.
* Chorismate => 4-Amino-4-deoxychorismate. Chorismate + L-Glutamine <=> 4-Amino-4-deoxychorismate + L-Glutamate (R01716, EC 2.6.1.85). Catalysed by para-aminobenzoate synthetase / 4-amino-4-deoxychorismate lyase: NIES806_15030.
* 4-Amino-4-deoxychorismate => 4-Aminobenzoate. 4-Amino-4-deoxychorismate <=> 4-Aminobenzoate + Pyruvate (R05553, EC 4.1.3.38). Catalysed by para-aminobenzoate synthetase / 4-amino-4-deoxychorismate lyase: NIES806_15030.
* THF-polyglutamate <=> THF-polyglutamate. ATP + THF-polyglutamate(n) + L-Glutamate <=> ADP + Orthophosphate + THF-polyglutamate(n+1) (R04241, EC 6.3.2.17). Catalysed by dihydrofolate synthase / folylpolyglutamate synthase: NIES806_16060.

## Modules complete in this genome
* Tetrahydrofolate biosynthesis, GTP => THF (M00126)
* Molybdenum cofactor biosynthesis, GTP => molybdenum cofactor (M00880)
* PreQ1 biosynthesis, GTP => 7-Aminomethyl-7-deazaguanine (M00988)
